L-histidine degradation into L-glutamate in Vagococcus hydrophili

Class: Amino-acid degradation. Proteins placed by automatic annotation (unreviewed entries).

Sub-pathway: N-formimidoyl-L-glutamate from L-histidine
Step 1 of 3: histidine ammonia-lyase (EC 4.3.1.3). Genes: hutH (G7082_10075, A0A6G8AV17)
  L-histidine = trans-urocanate + NH4(+) [RHEA:21232]
Step 2 of 3: urocanate hydratase (EC 4.2.1.49). Genes: G7082_10105 (A0A6G8AV70)
  4-imidazolone-5-propanoate = trans-urocanate + H2O [RHEA:13101]
Step 3 of 3: imidazolonepropionase (EC 3.5.2.7). Genes: hutI (G7082_10100, A0A6G8AUU6)
  4-imidazolone-5-propanoate + H2O = N-formimidoyl-L-glutamate [RHEA:23660]

Not placed at a step:
Other members. Genes: ftcD (G7082_10050, A0A6G8AV60)
